Cyanoamino acid metabolism - Mucilaginibacter jinjuensis
KEGG pathway mjj00460
Organism: Mucilaginibacter jinjuensis (Prokaryotes > Bacteria > Bacteroidota > Mucilaginibacter)
Genes are placed on KEGG's reference pathway by orthology. The organism may not use every step.
Class: Metabolism > Metabolism of other amino acids

[Reactions]
* alpha-Aminopropiononitrile => Alanine. alpha-Aminopropiononitrile + 2 H2O <=> Alanine + Ammonia (R03542, EC 3.5.5.1). Catalysed by nitrilase: PQO05_09220.
* gamma-Amino-gamma-cyanobutanoate => Glutamate. gamma-Amino-gamma-cyanobutanoate + 2 H2O <=> Glutamate + Ammonia (R01887, EC 3.5.5.1). Catalysed by nitrilase: PQO05_09220.
* L-Asparagine => L-Aspartate. L-Asparagine + H2O <=> L-Aspartate + Ammonia (R00485, EC 3.5.1.1). Catalysed by L-asparaginase: PQO05_23925.
* 3-Cyano-L-alanine => gamma-Glutamyl-beta-cyanoalanine. 3-Cyano-L-alanine + L-Glutamate <=> gamma-Glutamyl-beta-cyanoalanine + H2O (R03970, EC 2.3.2.2). Catalysed by gamma-glutamyltranspeptidase / glutathione hydrolase: ggt (PQO05_22200), PQO05_24815.
* 3-Aminopropiononitrile => gamma-Glutamyl-beta-aminopropiononitrile. 3-Aminopropiononitrile + L-Glutamate <=> gamma-Glutamyl-beta-aminopropiononitrile + H2O (R03971, EC 2.3.2.2). Catalysed by gamma-glutamyltranspeptidase / glutathione hydrolase: ggt, PQO05_24815.
* Dhurrin => (S)-4-Hydroxymandelonitrile. Dhurrin + H2O <=> (S)-4-Hydroxymandelonitrile + beta-D-Glucose (R10035, EC 3.2.1.21). Catalysed by beta-glucosidase: PQO05_01420, PQO05_09565, PQO05_11260, PQO05_11455, PQO05_11490, PQO05_13110, bglX (PQO05_14205), PQO05_16885, PQO05_17920, PQO05_20560, bglX (PQO05_23485); beta-glucosidase: PQO05_13750.
* Glycine <=> L-Serine. 5,10-Methylenetetrahydrofolate + Glycine + H2O <=> Tetrahydrofolate + L-Serine (R00945, EC 2.1.2.1). Catalysed by glycine hydroxymethyltransferase: PQO05_02630.
* Prunasin => Mandelonitrile. Prunasin + H2O <=> Mandelonitrile + D-Glucose (R02558, EC 3.2.1.21). Catalysed by beta-glucosidase: PQO05_01420, PQO05_09565, PQO05_11260, PQO05_11455, PQO05_11490, PQO05_13110, bglX, PQO05_16885, PQO05_17920, PQO05_20560; beta-glucosidase: PQO05_13750.
* Amygdalin => Prunasin. Prunasin + D-Glucose <=> Amygdalin + H2O (R02985, EC 3.2.1.21). Catalysed by beta-glucosidase: PQO05_01420, PQO05_09565, PQO05_11260, PQO05_11455, PQO05_11490, PQO05_13110, bglX, PQO05_16885, PQO05_17920, PQO05_20560; beta-glucosidase: PQO05_13750.
* Lotaustralin => (2R)-2-Hydroxy-2-methylbutanenitrile. Lotaustralin + H2O <=> (2R)-2-Hydroxy-2-methylbutanenitrile + beta-D-Glucose (R10039, EC 3.2.1.21). Catalysed by beta-glucosidase: PQO05_01420, PQO05_09565, PQO05_11260, PQO05_11455, PQO05_11490, PQO05_13110, bglX, PQO05_16885, PQO05_17920, PQO05_20560; beta-glucosidase: PQO05_13750.
* Linamarin => Acetone cyanohydrin. Linamarin + H2O <=> Acetone cyanohydrin + beta-D-Glucose (R10040, EC 3.2.1.21). Catalysed by beta-glucosidase: PQO05_01420, PQO05_09565, PQO05_11260, PQO05_11455, PQO05_11490, PQO05_13110, bglX, PQO05_16885, PQO05_17920, PQO05_20560; beta-glucosidase: PQO05_13750.
